A pathway in Canis familiaris.

Steps of the pathway:
- SHH stimulates DIO3 (PMID 17720805)
- Hypoxia stimulates DIO3 (PMID 18259611)
- SHH inhibits DIO2 (PMID 17720805)
- [Inflammation] stimulates DIO2 (PMID 22353746)
- Cold or overfeeding stimulates vesicle
- vesicle stimulates Norepinephrine (PMID 26482876, 28448947)
- Norepinephrine leads to Norepinephrine
- Norepinephrine binds ADRB3 (PMID 28448947)
- ADRB3 stimulates ADCY3 (PMID 28448947)
- ADCY3 stimulates cAMP (PMID 15964803)
- cAMP binds PRKACA (PMID 15964803)
- PRKACA stimulates CREB3 [nucleus] (PMID 15964803)
- PRKACA stimulates MAP4K5 (PMID 15964803)
- PRKACA stimulates KDM3B [nucleus]
- PRKACA stimulates PLIN1 [vesicle] (PMID 24872083)
- PRKACA stimulates NHSL1 [vesicle] (PMID 24872083)
- CREB3 [nucleus] stimulates PRDM16:ZNF516:KDM1A complex (PMID 27693079)
- MAP4K5 stimulates MAPKAPK3 (PMID 15964803)
- MAPKAPK3 stimulates MAPK14 (PMID 15964803)
- MAPK14 stimulates PPARGC1A [nucleus] (PMID 21317437)
- MAPK14 stimulates ATF2 [nucleus] (PMID 21317437)
- PPARGC1A [nucleus] stimulates UCP1 [nucleus] (PMID 27693079)
- UCP1 [nucleus] leads to UCP1 [mitochondria] (PMID 25390014)
- UCP1 [mitochondria] leads to Heat production in brown AT [mitochondria] (PMID 25390014)
- UCP1 [mitochondria] leads to H⁺ [mitochondria]
- ATF2 [nucleus] stimulates PRDM16:ZNF516:KDM1A complex (PMID 27693079)
- ATF2 [nucleus] stimulates UCP1 [nucleus]
- ATF2 [nucleus] stimulates PPARGC1A [nucleus] (catalysed by SIRT6 [nucleus]; PMID 28723567)
- ATF2 [nucleus] stimulates FGF21 [nucleus] (PMID 21317437)
- FGF21 [nucleus] leads to FGF21 (PMID 27681418)
- FGF21 binds FGFR1:KLB complex (PMID 27681418)
- FGFR1:KLB complex stimulates FRS2 (PMID 27681418)
- FRS2 binds GRB2 (PMID 27681418)
- GRB2 stimulates HRAS (PMID 27681418)
- HRAS stimulates RPS6KA6 (PMID 27681418)
- RPS6KA6 inhibits TSC2:TSC1 complex (PMID 27681418)
- TSC2:TSC1 complex inhibits RHEB (PMID 27681418)
- RHEB stimulates RPTOR:MLST8:MTOR complex (PMID 27681418)
- RPTOR:MLST8:MTOR complex stimulates RPS6KB1 (PMID 27681418)
- RPS6KB1 stimulates RPS6 (PMID 27681418)
- RPS6 stimulates UCP1 [nucleus] (PMID 27681418)
- RPS6 stimulates FGF21 [nucleus] (PMID 27681418)
- KDM3B [nucleus] -- ACTL6B [nucleus] (PMID 27693079)
- PLIN1 [vesicle] stimulates NHSL1 [vesicle]
- ZNF516 [nucleus] stimulates UCP1 [nucleus] (PMID 27693079)
- TG [vesicle] stimulates DG [vesicle] + FFA (catalysed by PNPLA2 [vesicle]; PMID 24872083)
- DG [vesicle] stimulates MG + FFA (catalysed by NHSL1 [vesicle]; PMID 24872083)
- MG stimulates Glycerol + FFA (catalysed by MGLL; PMID 24872083)
- Glycerol binds AQP3 (AQP7) (PMID 24463099)
- AQP3 (AQP7) leads to To liver (PMID 24463099)
- PPARG:ACTL6B complex stimulates UCP1 [nucleus] (PMID 27693079)
- SECISBP2L:tRNAsec complex -> Production of DIO1, DIO2 and DIO3 (transcription/translation) (PMID 21511232)
- FFA stimulates UCP1 [mitochondria] (PMID 25390014)
- FFA binds [TCA cycle] [mitochondria] (PMID 25390014)
- [TCA cycle] [mitochondria] stimulates [Oxidative phosphorylation] [mitochondria] (PMID 25390014)
- [Oxidative phosphorylation] [mitochondria] leads to H⁺ [mitochondria] (PMID 25390014)
- H⁺ [mitochondria] binds UCP1 [mitochondria]
- ANP binds NPR1 (PMID 24820868)
- NPR1 stimulates cGMP (PMID 24820868)
- cGMP binds PRKG2 (PMID 24820868)
- PRKG2 stimulates PLIN1 [vesicle] (PMID 24872083)
- PRKG2 stimulates NHSL1 [vesicle] (PMID 24872083)
- PRKG2 stimulates MAPK14 (PMID 24820868)
- AKT1S1 inhibits RPTOR:MLST8:MTOR complex (PMID 27681418)
- BNP binds NPR1 (PMID 24820868)
- Na⁺ binds SLC5A5
- SLC5A5 leads to Na⁺
- SLC5A5 leads to iodide (PMID 19196800)
- iodide binds SLC26A4 (PMID 19196800)
- SLC26A4 leads to iodide (PMID 19196800)
- iodide binds TG bound MIT and DIT (PMID 20167242)
- TG bound MIT and DIT binds TG bound MIT, DIT, T3 and T4 (PMID 20167242)
- TG bound MIT, DIT, T3 and T4 leads to TG bound MIT, DIT, T3 and T4 [vesicle] (PMID 20167242)
- TG bound MIT, DIT, T3 and T4 [vesicle] cleaves DIT (PMID 20167242)
- TG bound MIT, DIT, T3 and T4 [vesicle] cleaves T4 (PMID 20167242)
- TG bound MIT, DIT, T3 and T4 [vesicle] cleaves T3 (PMID 20167242)
- DIT cleaves iodide (catalysed by IYD; PMID 20167242)
- iodide leads to iodide
- T4 is converted to T3 (catalysed by DIO2, DIO1; PMID 27351946)
- T4 binds SLC16A2 (PMID 8222576)
- T3 binds SLC16A2 (PMID 8222576)
- SLC16A2 leads to Albumin bound T3
- SLC16A2 leads to Albumin bound T4
- Glutathione metabolism leads to NADPH (PMID 27449104)
- NADPH is converted to NADP+
- oxygen is converted to H2O2
- H2O2 binds TG bound MIT and DIT (catalysed by TPO; PMID 20167242)
- iodide binds SLC5A5 (PMID 19196800)
- SOS1 binds GRB2 (PMID 27681418)
- MIT cleaves iodide (catalysed by IYD; PMID 20167242)
- THRA binds RXRA:T3:THRB complex (PMID 17574003, 18329679)
- RXRA:T3:THRB complex stimulates WNT4 [nucleus] (PMID 11533250)
- RXRA:T3:THRB complex stimulates NOTCH1 [nucleus] (PMID 25330987)
- WNT4 [nucleus] leads to [Wnt signaling] [nucleus] (PMID 11533250)
- [Wnt signaling] [nucleus] leads to Cell proliferation [nucleus] (PMID 11533250)
- NOTCH1 [nucleus] leads to [NOTCH signaling] [nucleus] (PMID 25330987)
- [NOTCH signaling] [nucleus] leads to Cell differentiation [nucleus] (PMID 25330987)
- THRB stimulates PIK3CA
- THRB binds RXRA:T3:THRB complex
- PIK3CA stimulates PIP3 (PMID 18329679)
- PIP3 stimulates AKT3 (PMID 18329679)
- AKT3 inhibits GSK3B (PMID 18467435)
- AKT3 stimulates MDM2 (PMID 18329679)
- AKT3 inhibits TSC2 (PMID 12172553)
- AKT3 stimulates TBC1D4 (PMID 15971998)
- AKT3 stimulates PFKFB2 (PMID 28235572)
- AKT3 inhibits BAD (PMID 9346240)
- AKT3 inhibits FOXO1 (PMID 21440011)
- AKT3 inhibits CASP9 (PMID 31076567)
- GSK3B inhibits CTNNB1 (PMID 18467435)
- CTNNB1 stimulates WNT4 [nucleus] (PMID 11533250)
- MDM2 inhibits TP53 (PMID 18329679)
- TP53 leads to [Cell cycle arrest] (PMID 18329679)
- TSC2 inhibits RHEB (PMID 12172553)
- RHEB stimulates MTOR (PMID 12172553)
- MTOR leads to [Cell growth, proliferation and protein synthesis] (PMID 12172553)
- TBC1D4 leads to [Glucose transport] (PMID 15971998)
- PFKFB2 leads to [Glucose metabolism] (PMID 28235572)
- BAD leads to [Cell survival] (PMID 9346240, 21440011)
- FOXO1 leads to [Cell survival] (PMID 9346240, 21440011)
- CASP9 leads to [Cell survival] (PMID 9346240, 21440011)
- TTR bound T4 leads to T4
- TTR bound T4 leads to T4 (PMID 29997323)
- T4 binds SLCO1C1 (PMID 17574010)
- SLCO1C1 leads to T4 (PMID 17574010)
- T4 is converted to T3 (catalysed by DIO2; PMID 17574010)
- T3 binds THRA:RXRA:T3 complex (PMID 17574010)
- THRA:RXRA:T3 complex stimulates Proliferative signalling
- T4 binds ITGB3:ITGAV complex (PMID 20051527)
- ITGB3:ITGAV complex stimulates HRAS (PMID 18329679)
- ITGB3:ITGAV complex stimulates PLC (PMID 18329679)
- HRAS stimulates RAF1 (PMID 18329679)
- RAF1 stimulates MAP2K1 (PMID 18329679)
- MAP2K1 stimulates MAPK1 (PMID 18329679)
- MAPK1 binds RXRA:T3:THRB complex
- PLC stimulates IP3
- PLC stimulates DAG [endoplasmic reticulum] (PMID 18329679)
- IP3 stimulates ITPR2 [endoplasmic reticulum] (PMID 18329679)
- ITPR2 [endoplasmic reticulum] stimulates Ca²⁺ (PMID 18329679)
- Ca²⁺ stimulates PKC (PMID 18329679)
- PKC stimulates MAPK1 (PMID 18329679)
- DAG [endoplasmic reticulum] binds PKC (PMID 18329679)
- TTR bound T3 leads to T3 (PMID 17574010)
- TTR bound T3 leads to T3 (PMID 29997323)
- T3 binds SLC16A2 (PMID 17574010)
- SLC16A2 leads to T3 (PMID 17574010)
- T3 is converted to T2 (catalysed by DIO3; PMID 17574010)
- THRA:RXRA:T3 complex stimulates Proliferative signalling (PMID 17574010)
- T3 binds SLC16A2
- T3 binds SLC16A2 [vesicle]
- SLC16A2 inhibits MC4R (PMID 29997323)
- SLC16A2 stimulates AGRP:NPY complex (PMID 29997323)
- SLC16A2 inhibits Hypothalamic AMPK (PMID 20802499)
- SLC16A2 stimulates [mTOR]
- MC4R stimulates PVN [vesicle]
- PVN [vesicle] stimulates TRH (PMID 29997323)
- TRH stimulates Anterior pituitary [vesicle] (PMID 29997323)
- Anterior pituitary [vesicle] leads to TSHB (PMID 21448409)
- TSHB stimulates TSHR (PMID 21448409)
- TSHR stimulates ADCY8 (PMID 20378719)
- TSHR stimulates PLC (PMID 20378719)
- ADCY8 stimulates cAMP (PMID 20378719)
- cAMP binds PRKACA (PMID 20378719)
- PRKACA stimulates TTF1 [nucleus] (PMID 11149600)
- PRKACA stimulates TTF2 [nucleus] (PMID 16428285)
- TTF1 [nucleus] leads to Growth Differentiation TH production [nucleus]
- Growth Differentiation TH production [nucleus] -> TG (transcription/translation) (PMID 16870170)
- TG binds TG bound MIT and DIT (PMID 20167242)
- TTF2 [nucleus] leads to Growth Differentiation TH production [nucleus]
- PLC stimulates DAG (PMID 20378719)
- PLC stimulates IP3 (PMID 17666482)
- DAG binds PKC (PMID 20378719)
- PKC stimulates PAX8 [nucleus] (PMID 28322461)
- PKC stimulates CREB3 [nucleus] (PMID 17452290)
- PKC stimulates DUOX2 (PMID 21683758)
- PAX8 [nucleus] leads to Growth Differentiation TH production [nucleus]
- CREB3 [nucleus] leads to Growth Differentiation TH production [nucleus]
- IP3 binds ITPR2 [endoplasmic reticulum] (PMID 17666482)
- ITPR2 [endoplasmic reticulum] stimulates Ca²⁺ (PMID 17666482)
- DUOX2 needs Ca²⁺ (PMID 21683758)
- AGRP:NPY complex inhibits MC4R (PMID 29997323)
- Hypothalamic AMPK inhibits Norepinephrine (PMID 20802499)
- [mTOR] inhibits POMC [vesicle] (PMID 29997323)
- POMC [vesicle] stimulates MC4R (PMID 29997323)
- SLC16A2 [vesicle] leads to T3 [vesicle]
- T3 [vesicle] inhibits Anterior pituitary [vesicle]
- T3 binds SLC16A10 (PMID 23045339)
- T3 binds ITGB3:ITGAV complex (PMID 20051527)
- SLC16A10 leads to T3:THRA complex (PMID 23045339)
- SLC16A10 leads to T3:THRB complex (PMID 23045339)
- ITGB3:ITGAV complex stimulates SRC (PMID 18329679)
- SRC stimulates PIK3CA (PMID 18329679)
- TBG bound T4 leads to T4 (PMID 29997323)
- T4 binds SLC16A2 (PMID 29997323)
- SLC16A2 leads to T4 (PMID 29997323)
- T4 is converted to T3 (catalysed by DIO2; PMID 27351946)
- T3 binds THRA:RXRA:T3 complex
- THRA:RXRA:T3 complex stimulates MAFA (PMID 26207953)
- MAFA stimulates B cell maturation (PMID 26207953)
- B cell maturation leads to Insulin secretion (PMID 26207953)
- Insulin secretion inhibits TSHR (PMID 26207953)
- TBG bound T3 leads to T3 (PMID 29997323)
- T3 binds SLC16A2 (PMID 29997323)
- SLC16A2 binds THRA:RXRA:T3 complex (PMID 29997323)
- cAMP binds PRKACA (PMID 22653837)
- PRKACA stimulates MAP2K1 (PMID 22653837)

Gene products (91): POMC, PRKG2, TBC1D4, SLC26A4, PRDM16, ATF2, PAX8, NOTCH1, DIO1, FGF21, SLC16A2, ZNF516, GRB2, ADCY3, TSC2, RPS6KB1, ITGB3, CREB3, RHEB, MDM2, MAPKAPK3, MAFA, FOXO1, GSK3B, RPS6, SHH, NPR1, PPARG, THRA, SLCO1C1, CTNNB1, MAP4K5, TSHR, UCP1, NHSL1, MAP2K1, BAD, TTF1, MAPK1, SECISBP2L, WNT4, HRAS, FRS2, AKT3, TG, AGRP, KDM3B, RAF1, PLIN1, AQP7, TSC1, MAPK14, MGLL, ITGAV, SLC16A10, ITPR2, DUOXA2, RPTOR, SIRT6, SRC, MLST8, TPO, SLC5A5, FGFR1, TSHB, KDM1A, PFKFB2, PNPLA2, IYD, AKT1S1, DUOX2, PRKACA, KLB, RXRA, MC4R, CASP9, ADCY8, MTOR, PPARGC1A, ADRB3, TTF2, TRH, ACTL6B, PIK3CA, TP53, THRB, SOS1, RPS6KA6, NPY, DIO2, DIO3

Small molecules: iodide (CHEBI:16382), T3 (CHEBI:18258), MIT (CHEBI:25400), T4 (CHEBI:18332), DAG (CHEBI:18035), Norepinephrine (CHEBI:33569), TBG bound T4 (CHEBI:75602), NADP+ (CHEBI:18009), TG (CHEBI:17855), cAMP (CHEBI:17489), H⁺ (CHEBI:15378), IP3 (CHEBI:16595), FFA (CHEBI:35366), tRNAsec (CHEBI:29264), Na⁺ (CHEBI:29101), PIP3 (CHEBI:16618), H2O2 (CHEBI:16240), NADPH (CHEBI:16474), cGMP (CHEBI:16356), Albumin bound T4 (CHEBI:18332), TTR bound T4 (CHEBI:18332), Glycerol (CHEBI:17754), oxygen (CHEBI:25805), Hypothalamic AMPK (CHEBI:85053), Ca²⁺ (CHEBI:29108), TBG bound T3 (CHEBI:18258), Albumin bound T3 (CHEBI:18258), TTR bound T3 (CHEBI:18258), DG (CHEBI:18035), MG (CHEBI:17408), T2 (CHEBI:89575), DIT (CHEBI:23796)

Pathway name: Thyroid hormones production and peripheral downstream signaling effects
Organism: Canis familiaris. WikiPathways WP4746.
This pathway was inferred from Homo sapiens pathway WP4746.gpml (WP4746_r140519) with a 93.0% conversion rate.
Classified as: thyroid follicular cell; glial cell; disease pathway; congenital hypothyroidism; thyroid-stimulating hormone signaling pathway; neuron

Congenital hypothyroidism is a genetic hormonal disorder of the thyroid hormone. Due to dyshormonogenesis, the production of the thyroid hormones is impaired resulting in increased birth weight, reduced LDL breakdown, decreased lipolysis, impaired glucose metabolism and decreased body temperature. This pathway diagram shows an overview of thyroid hormones production in thyroid gland and their relevant downstream signaling. Genes affected by mutations leading to congenital hypothyroidism are colored red.

Linked pathways: Cell cycle arrest; Cell survival; mTOR; Glucose transport; MAPK signalling; Cell growth, proliferation and protein synthesis; NOTCH signaling; TCA cycle; Wnt signaling; Inflammation; Oxidative phosphorylation; Glucose metabolism
Diagram labels: Legend; Nodes; Translocation; Nucleus; mim-inhibition; Gene product; Data node for a gene or its product; Hypothalamus; Preoptic area; AHN; mim-catalyzation; TRE; Data node for a metabolite; Metabolite; mim-conversion; mim-stimulation; mim-binding; Glial cell; Pathway; Data node for a pathway; Neuron; ARC; mim-cleavage; Sympathetic nervous system; Gs stimulation; phosphorylation; Lipid droplet; Lipolysis; Gq stimulation; FFA; Apical membrane; Spontaneous crosslinking; Basal membrane; Adipose tissue; Proteolytic cleavage; Endocytose; Thyroid follicular cell; Follicular lumen; Blood; Pancreas; Liver
References:
- Davis PJ et al. (2008) Promotion by thyroid hormone of cytoplasm-to-nucleus shuttling of thyroid hormone receptors. Steroids. PMID 18329679
- Aguayo-Mazzucato C et al. (2015) MAFA and T3 Drive Maturation of Both Fetal Human Islets and Insulin-Producing Cells Differentiated From hESC. J Clin Endocrinol Metab. PMID 26207953
- Lebeck J (2014) Metabolic impact of the glycerol channelsAQP7 and AQP9 in adipose tissue and liver. J Mol Endocrinol. PMID 24463099
- Oetting A et al. (2007) New insights into thyroid hormone action. Best Pract Res Clin Endocrinol Metab. PMID 17574003
- Houddane A et al. (2017) Role of Akt/PKB and PFKFB isoenzymes in the control of glycolysis, cell proliferation and protein synthesis in mitogen-stimulated thymocytes. Cell Signal. PMID 28235572
- Dentice M et al. (2007) Sonic hedgehog-induced type 3 deiodinase blocks thyroid hormone action enhancing proliferation of normal and malignant keratinocytes. Proc Natl Acad Sci U S A. PMID 17720805
- Chen J et al. (2019) A functional CRISPR/Cas9 screen identifies kinases that modulate FGFR inhibitor response in gastric cancer. Oncogenesis. PMID 31076567
- Song H et al. (2006) Bifurcation and singularity analysis of a molecular network for the induction of long-term memory. Biophys J. PMID 16428285
- Fernandez-Marcos PJ et al. (2016) NADPH: new oxygen for the ROS theory of aging. Oncotarget. PMID 27449104
- Huang H et al. (2017) Iodinated TG in Thyroid Follicular Lumen Regulates TTF-1 and PAX8 Expression via TSH/TSHR Signaling Pathway. J Cell Biochem. PMID 28322461
- Zois NE et al. (2014) Natriuretic peptides in cardiometabolic regulation and disease. Nat Rev Cardiol. PMID 24820868
- Schwartz CE et al. . PMID 17574010
- Zhang X et al. (2011) Akt, FoxO and regulation of apoptosis. Biochim Biophys Acta. PMID 21440011
- Massart C et al. (2011) Cell biology of H2O2 generation in the thyroid: investigation of the control of dual oxidases (DUOX) activity in intact ex vivo thyroid tissue and cell lines. Mol Cell Endocrinol. PMID 21683758
- Schakman O et al. (2008) Role of Akt/GSK-3beta/beta-catenin transduction pathway in the muscle anti-atrophy action of insulin-like growth factor-I in glucocorticoid-treated rats. Endocrinology. PMID 18467435
- Rivolta CM et al. (2006) Molecular advances in thyroglobulin disorders. Clin Chim Acta. PMID 16870170
- Bizhanova A et al. (2009) Minireview: The sodium-iodide symporter NIS and pendrin in iodide homeostasis of the thyroid. Endocrinology. PMID 19196800
- Cheng AW et al. (2012) DIO2 modifies inflammatory responses in chondrocytes. Osteoarthritis Cartilage. PMID 22353746
- Mao LM et al. . PMID 15
- Villarroya F et al. (2017) Transcriptional regulation of the uncoupling protein-1 gene. Biochimie. PMID 27693079
- Dumitrescu AM et al. (2011) Inherited defects of thyroid hormone metabolism. Ann Endocrinol (Paris). PMID 21511232
- Simonides WS et al. (2008) Hypoxia-inducible factor induces local thyroid hormone inactivation during hypoxic-ischemic disease in rats. J Clin Invest. PMID 18259611
- Frühbeck G et al. (2014) Regulation of adipocyte lipolysis. Nutr Res Rev. PMID 24872083
- Hondares E et al. (2011) Thermogenic activation induces FGF21 expression and release in brown adipose tissue. J Biol Chem. PMID 21317437
- Ahad F et al. . PMID 21448409
- Song Y et al. (2007) Roles of hydrogen peroxide in thyroid physiology and disease. J Clin Endocrinol Metab. PMID 17666482
- Kooijman S et al. (2015) Neuronal Control of Brown Fat Activity. Trends Endocrinol Metab. PMID 26482876
- Kouidhi S et al. (2018) Integrating Thyroid Hormone Signaling in Hypothalamic Control of Metabolism: Crosstalk Between Nuclear Receptors. Int J Mol Sci. PMID 29997323
- Mîinea CP et al. (2005) AS160, the Akt substrate regulating GLUT4 translocation, has a functional Rab GTPase-activating protein domain. Biochem J. PMID 15971998
- Cvoro A et al. (2015) A thyroid hormone receptor/KLF9 axis in human hepatocytes and pluripotent stem cells. Stem Cells. PMID 25330987
- Rokita SE et al. (2010) Efficient use and recycling of the micronutrient iodide in mammals. Biochimie. PMID 20167242
- Contreras C et al. (2017) Traveling from the hypothalamus to the adipose tissue: The thermogenic pathway. Redox Biol. PMID 28448947
- Mao LM et al. (2007) Protein kinase C-regulated cAMP response element-binding protein phosphorylation in cultured rat striatal neurons. Brain Res Bull. PMID 17452290
- Inoki K et al. (2002) TSC2 is phosphorylated and inhibited by Akt and suppresses mTOR signalling. Nat Cell Biol. PMID 12172553
- Fenzl A et al. (2014) Brown adipose tissue and thermogenesis. Horm Mol Biol Clin Investig. PMID 25390014
- Yao L et al. . PMID 28723567
- Bartalena L et al. (1993) Thyroid hormone transport proteins. Clin Lab Med. PMID 8222576
- Robidoux J et al. (2005) Selective activation of mitogen-activated protein (MAP) kinase kinase 3 and p38alpha MAP kinase is essential for cyclic AMP-dependent UCP1 expression in adipocytes. Mol Cell Biol. PMID 15964803
- Spirli C et al. (2012) Cyclic AMP/PKA-dependent paradoxical activation of Raf/MEK/ERK signaling in polycystin-2 defective mice treatedwith sorafenib. Hepatology. PMID 22653837
- Miller LD et al. (2001) Silencing of Wnt signaling and activation of multiple metabolic pathways in response to thyroid hormone-stimulated cell proliferation. Mol Cell Biol. PMID 11533250
- Feliciello A et al. (2000) Thyroid transcription factor 1 phosphorylation is not required for protein kinase A-dependent transcription of the thyroglobulin promoter. Cell Growth Differ. PMID 11149600
- López M et al. (2010) Hypothalamic AMPK and fatty acid metabolism mediate thyroid regulation of energy balance. Nat Med. PMID 20802499
- Minard AY et al. (2016) mTORC1 Is a Major Regulatory Node in the FGF21 Signaling Network in Adipocytes. Cell Rep. PMID 27681418
- Mariotta L et al. (2012) T-type amino acid transporter TAT1 (Slc16a10) is essential for extracellular aromatic amino acid homeostasis control. J Physiol. PMID 23045339
- Calebiro D et al. (2010) Imaging of persistent cAMP signaling byinternalized G protein-coupled receptors. J Mol Endocrinol. PMID 20378719
- Gałecka E et al. (2016) Polymorphisms of iodothyronine deiodinases (DIO1, DIO3) genes are not associated with recurrent depressive disorder. Pharmacol Rep. PMID 27351946
- Cheng SY et al. (2010) Molecular aspects of thyroid hormone actions. Endocr Rev. PMID 20051527
- Datta SR et al. (1997) Akt phosphorylation of BAD couples survival signals to the cell-intrinsic death machinery. Cell. PMID 9346240